Organism: Neolamprologus brichardi. Proteins placed by automatic annotation (unreviewed entries).

Sub-pathway: CTP from UDP
Step 2 of 2: CTP synthase (glutamine hydrolyzing) (EC 6.3.4.2). Genes: ENSNBRG00000021409.1 (A0A3Q4I2Y7), ENSNBRG00000008681.1 (A0A3Q4MID1)
  UTP + L-glutamine + ATP + H2O = CTP + L-glutamate + ADP + phosphate + 2 H(+) [RHEA:26426]

Pathway: CTP biosynthesis via de novo pathway (pyrimidine metabolism) in Neolamprologus brichardi.
